# Photosynthesis > photophosphorylation > photosystem II > repair and reassembly cycle > protease (FtsH2/8)

Organism: Beta vulgaris subsp. vulgaris
Source: MapMan bin assignment (MapMan store resource 534)

Genes assigned to this bin (1):
- bv9_208930_krcq

Identifier: 1.1.1.4.2
Parent bin: Photosynthesis > photophosphorylation > photosystem II > repair and reassembly cycle
